# Teichoic acid biosynthesis - Latilactobacillus curvatus
KEGG pathway lcv00552
Organism: Latilactobacillus curvatus (Prokaryotes > Bacteria > Bacilli > Latilactobacillus)
Projected from a reference pathway through KEGG orthologs, so not all of it need apply to this organism.
Class: Metabolism > Glycan biosynthesis and metabolism

Reactions
- di-trans,poly-cis-Undecaprenyl diphosphate => di-trans,poly-cis-Undecaprenyl phosphate. di-trans,poly-cis-Undecaprenyl diphosphate + H2O <=> di-trans,poly-cis-Undecaprenyl phosphate + Orthophosphate (R05627, EC 3.6.1.27). Catalysed by undecaprenyl-diphosphatase: FBA2_07235.
- D-Alanine + (DAG)1 (Glc)2 (GlcNAc)1 (Gro)2 (*)1 (P)2 => (Ala)1 (DAG)1 (Glc)2 (GlcNAc)1 (Gro)2 (*)1 (P)2. ATP + D-Alanine + G13185 <=> AMP + Diphosphate + G13186 (R12812, EC 6.1.1.13). Catalysed by D-alanine--poly(phosphoribitol) ligase subunit 1: FBA2_02030; membrane protein involved in D-alanine export: FBA2_02035; D-alanine transfer protein: FBA2_02045; D-alanine--poly(phosphoribitol) ligase subunit 2: FBA2_02040.
- D-Alanine + (DAG)1 (Gal)2 (Glc)1 (Gro)2 (*)1 (P)2 => (Ala)1 (DAG)1 (Gal)2 (Glc)1 (Gro)2 (*)1 (P)2. ATP + D-Alanine + G13192 <=> AMP + Diphosphate + G13193 (R12904, EC 6.1.1.13). Catalysed by D-alanine--poly(phosphoribitol) ligase subunit 1: FBA2_02030; membrane protein involved in D-alanine export: FBA2_02035; D-alanine transfer protein: FBA2_02045; D-alanine--poly(phosphoribitol) ligase subunit 2: FBA2_02040.
- UDP-N-acetyl-D-glucosamine + di-trans,poly-cis-Undecaprenyl phosphate => N-Acetyl-alpha-D-glucosaminyl-diphospho-ditrans,octacis-undecaprenol. UDP-N-acetyl-D-glucosamine + di-trans,poly-cis-Undecaprenyl phosphate <=> N-Acetyl-alpha-D-glucosaminyl-diphospho-ditrans,octacis-undecaprenol + UMP (R12859, EC 2.7.8.33). Catalysed by UDP-GlcNAc:undecaprenyl-phosphate/decaprenyl-phosphate GlcNAc-1-phosphate transferase: FBA2_02710.
- D-Alanine + alpha-Glycosylated WTA => (Ala)1 (Glc)1 (GlcNAc)1 (Gro)2 (ManNAc)1 (*)1 (P)2 (PP-Und)1. ATP + D-Alanine + alpha-Glycosylated WTA <=> AMP + Diphosphate + G13180 (R12863, EC 6.1.1.13). Catalysed by D-alanine--poly(phosphoribitol) ligase subunit 1: FBA2_02030; membrane protein involved in D-alanine export: FBA2_02035; D-alanine transfer protein: FBA2_02045; D-alanine--poly(phosphoribitol) ligase subunit 2: FBA2_02040.
- D-Alanine + beta-Glycosylated WTA => (Ala)1 (Glc)1 (GlcNAc)1 (Gro)1 (ManNAc)1 (Rib-ol)2 (*)1 (P)3 (PP-Und)1. ATP + D-Alanine + beta-Glycosylated WTA <=> AMP + Diphosphate + G13171 (R12867, EC 6.1.1.13). Catalysed by D-alanine--poly(phosphoribitol) ligase subunit 1: FBA2_02030; membrane protein involved in D-alanine export: FBA2_02035; D-alanine transfer protein: FBA2_02045; D-alanine--poly(phosphoribitol) ligase subunit 2: FBA2_02040.
- D-Alanine + alpha-O-GlcNAcylated WTA => (Ala)1 (GlcNAc)2 (Gro)2 (ManNAc)1 (Rib-ol)1 (*)1 (P)3 (PP-Und)1. ATP + D-Alanine + alpha-O-GlcNAcylated WTA <=> AMP + Diphosphate + G13175 (R12871, EC 6.1.1.13). Catalysed by D-alanine--poly(phosphoribitol) ligase subunit 1: FBA2_02030; membrane protein involved in D-alanine export: FBA2_02035; D-alanine transfer protein: FBA2_02045; D-alanine--poly(phosphoribitol) ligase subunit 2: FBA2_02040.
- D-Alanine + beta-O-GlcNAcylated WTA => (Ala)1 (GlcNAc)2 (Gro)2 (ManNAc)1 (Rib-ol)1 (*)1 (P)3 (PP-Und)1. ATP + D-Alanine + beta-O-GlcNAcylated WTA <=> AMP + Diphosphate + G13177 (R12873, EC 6.1.1.13). Catalysed by D-alanine--poly(phosphoribitol) ligase subunit 1: FBA2_02030; membrane protein involved in D-alanine export: FBA2_02035; D-alanine transfer protein: FBA2_02045; D-alanine--poly(phosphoribitol) ligase subunit 2: FBA2_02040.
- D-Alanine + (GlcNAc)2 (Gro)2 (ManNAc)1 (Rib-ol)1 (*)1 (P)3 (PP-Und)1 => (Ala)1 (GlcNAc)2 (Gro)2 (ManNAc)1 (Rib-ol)1 (*)1 (P)3 (PP-Und)1. ATP + D-Alanine + G13178 <=> AMP + Diphosphate + G13179 (R12875, EC 6.1.1.13). Catalysed by D-alanine--poly(phosphoribitol) ligase subunit 1: FBA2_02030; membrane protein involved in D-alanine export: FBA2_02035; D-alanine transfer protein: FBA2_02045; D-alanine--poly(phosphoribitol) ligase subunit 2: FBA2_02040.
- Phosphatidylglycerol + Glc2-DAG => GroP-Glc2DAG. Phosphatidylglycerol + Glc2-DAG <=> 1,2-Diacyl-sn-glycerol + GroP-Glc2DAG (R12900, EC 2.7.8.20). Catalysed by lipoteichoic acid synthase: FBA2_02555, FBA2_06145.
- Phosphatidylglycerol + GroP-Glc2DAG => Polyglycerolphosphate lipoteichoic acid. n Phosphatidylglycerol + GroP-Glc2DAG <=> n 1,2-Diacyl-sn-glycerol + Polyglycerolphosphate lipoteichoic acid (R12901). Catalysed by lipoteichoic acid synthase: FBA2_02555, FBA2_06145.
- UDP-D-glucose + 1,2-Diacyl-sn-glycerol => alpha-Glc-DAG. UDP-D-glucose + 1,2-Diacyl-sn-glycerol <=> UDP + alpha-Glc-DAG (R12902, EC 2.4.1.337). Catalysed by 1,2-diacylglycerol 3-alpha-glucosyltransferase: FBA2_02535.
- Phosphatidylglycerol + GroP-Gal-Glc-DAG => Polyglycerolphosphate lipoteichoic acid. n Phosphatidylglycerol + GroP-Gal-Glc-DAG <=> n 1,2-Diacyl-sn-glycerol + Polyglycerolphosphate lipoteichoic acid (R12813). Catalysed by lipoteichoic acid synthase: FBA2_02555, FBA2_06145.

Other genes on the map
- FBA2_01640: LytR family transcriptional regulator [K01005; EC 2.7.8.-]
- FBA2_07595: transcriptional regulator [K01005; EC 2.7.8.-]
